Organism: Nakamurella aerolata. Proteins placed by automatic annotation (unreviewed entries).

Sub-pathway: UMP from uracil
Step 1 of 1: uracil phosphoribosyltransferase (EC 2.4.2.9). Genes: upp (HKD39_09745, A0A849ABX7)
  UMP + diphosphate = 5-phospho-alpha-D-ribose 1-diphosphate + uracil [RHEA:13017]

Pathway: UMP biosynthesis via salvage pathway (pyrimidine metabolism) in Nakamurella aerolata.
